Transport, Inner Membrane in Dehalogenimonas alkenigignens IP3 3
Subsystem of EMBL GEMs Dehalogenimonas alkenigignens IP3 3, a genome-scale metabolic model of Dehalogenimonas alkenigignens IP3 3. It holds 55 reactions and 10 genes.
The model file names no subsystems; reactions are grouped by the subsystem or pathway that their identifiers have in BiGG, VMH, KEGG or MetaCyc, so a group may be only a fragment of its pathway.

1. 1,2 diacylglycerol transport via flipping (periplasm to cytoplasm, n-C12:0)
   1,2-Diacyl-sn-glycerol (didodecanoyl, n-C12:0) [periplasm] -> 1,2-Diacyl-sn-glycerol (didodecanoyl, n-C12:0) [cytosol]

2. 1,2 diacylglycerol transport via flipping (periplasm to cytoplasm, n-C14:0)
   1,2-Diacyl-sn-glycerol (ditetradecanoyl, n-C14:0) [periplasm] -> 1,2-Diacyl-sn-glycerol (ditetradecanoyl, n-C14:0) [cytosol]

3. 1,2 diacylglycerol transport via flipping (periplasm to cytoplasm, n-C16:1)
   1,2-Diacyl-sn-glycerol (dihexadec-9-enoyl, n-C16:1) [periplasm] -> 1,2-Diacyl-sn-glycerol (dihexadec-9-enoyl, n-C16:1) [cytosol]

4. 1,2 diacylglycerol transport via flipping (periplasm to cytoplasm, n-C18:0)
   1,2-Diacyl-sn-glycerol (dioctadecanoyl, n-C18:0) [periplasm] -> 1,2-Diacyl-sn-glycerol (dioctadecanoyl, n-C18:0) [cytosol]

5. 1,2 diacylglycerol transport via flipping (periplasm to cytoplasm, n-C18:1)
   1,2-Diacyl-sn-glycerol (dioctadec-11-enoyl, n-C18:1) [periplasm] -> 1,2-Diacyl-sn-glycerol (dioctadec-11-enoyl, n-C18:1) [cytosol]

6. 2-Acyl-sn-glycero-3-phosphatidate (n-C16:1) transporter via facilitated diffusion (periplasm)
   2-hexadec-9-enoyl-sn-glycerol 3-phosphate [periplasm] -> 2-hexadec-9-enoyl-sn-glycerol 3-phosphate [cytosol]

7. 2-Acyl-sn-glycero-3-phosphoethanolamine (n-C12:0) transporter via facilitated diffusion (periplasm)
   2-Acyl-sn-glycero-3-phosphoethanolamine (n-C12:0) [periplasm] -> 2-Acyl-sn-glycero-3-phosphoethanolamine (n-C12:0) [cytosol]

8. 2-Acyl-sn-glycero-3-phosphoethanolamine (n-C14:0) transporter via facilitated diffusion (periplasm)
   2-Acyl-sn-glycero-3-phosphoethanolamine (n-C14:0) [periplasm] -> 2-Acyl-sn-glycero-3-phosphoethanolamine (n-C14:0) [cytosol]

9. 2-Acyl-sn-glycero-3-phosphoethanolamine (n-C14:1) transporter via facilitated diffusion (periplasm)
   2-Acyl-sn-glycero-3-phosphoethanolamine (n-C14:1) [periplasm] -> 2-Acyl-sn-glycero-3-phosphoethanolamine (n-C14:1) [cytosol]

10. 2-Acyl-sn-glycero-3-phosphoethanolamine (n-C16:0) transporter via facilitated diffusion (periplasm)
   2-Acyl-sn-glycero-3-phosphoethanolamine (n-C16:0) [periplasm] -> 2-Acyl-sn-glycero-3-phosphoethanolamine (n-C16:0) [cytosol]

11. 2-Acyl-sn-glycero-3-phosphoethanolamine (n-C18:0) transporter via facilitated diffusion (periplasm)
   2-Acyl-sn-glycero-3-phosphoethanolamine (n-C18:0) [periplasm] -> 2-Acyl-sn-glycero-3-phosphoethanolamine (n-C18:0) [cytosol]

12. 2-Acyl-sn-glycero-3-phosphoethanolamine (n-C18:1) transporter via facilitated diffusion (periplasm)
   2-Acyl-sn-glycero-3-phosphoethanolamine (n-C18:1) [periplasm] -> 2-Acyl-sn-glycero-3-phosphoethanolamine (n-C18:1) [cytosol]

13. 2-Acyl-sn-glycero-3-phosphoglycerol (n-C12:0) transporter via facilitated diffusion (periplasm)
   2-Acyl-sn-glycero-3-phosphoglycerol (n-C12:0) [periplasm] -> 2-Acyl-sn-glycero-3-phosphoglycerol (n-C12:0) [cytosol]

14. 2-Acyl-sn-glycero-3-phosphoglycerol (n-C14:0) transporter via facilitated diffusion (periplasm)
   2-Acyl-sn-glycero-3-phosphoglycerol (n-C14:0) [periplasm] -> 2-Acyl-sn-glycero-3-phosphoglycerol (n-C14:0) [cytosol]

15. 2-Acyl-sn-glycero-3-phosphoglycerol (n-C16:0) transporter via facilitated diffusion (periplasm)
   2-Acyl-sn-glycero-3-phosphoglycerol (n-C16:0) [periplasm] -> 2-Acyl-sn-glycero-3-phosphoglycerol (n-C16:0) [cytosol]

16. 2-oxoglutarate reversible transport via symport (periplasm)
   2-Oxoglutarate [periplasm] + H+ [periplasm] <-> 2-Oxoglutarate [cytosol] + H+ [cytosol]
   Genes: WP_058439714.1

17. D-alanyl-D-alanine (DalaDala) transport via ABC system (periplasm)
   ATP [cytosol] + H2O [cytosol] + D-Alanyl-D-alanine [periplasm] -> ADP [cytosol] + D-Alanyl-D-alanine [cytosol] + H+ [cytosol] + Phosphate [cytosol]

18. Arsenite transporter via sodium antiport (periplasm)
   Arsenite [cytosol] + Sodium [periplasm] -> Sodium [cytosol] + Arsenite [periplasm]
   Genes: WP_058439041.1

19. Arsenite efflux via ATP hydrolysis (periplasm), EC 3.6.3.16
   Arsenite [cytosol] + ATP [cytosol] + H2O [cytosol] -> ADP [cytosol] + H+ [cytosol] + Phosphate [cytosol] + Arsenite [periplasm]
   Genes: WP_058439391.1

20. Calcium transport via ABC system (periplasm), EC 3.6.3.8
   ATP [cytosol] + H2O [cytosol] + Calcium [periplasm] -> ADP [cytosol] + Calcium [cytosol] + H+ [cytosol] + Phosphate [cytosol]
   Genes: WP_058437715.1

21. CO2 transporter via diffusion (periplasm)
   CO2 [periplasm] <-> CO2 [cytosol]
   Genes: none (spontaneous)

22. L-carnitine transport via ABC system (periplasm)
   ATP [cytosol] + H2O [cytosol] + L-Carnitine [periplasm] -> ADP [cytosol] + L-Carnitine [cytosol] + H+ [cytosol] + Phosphate [cytosol]

23. L-carnitine outward transport (H+ antiport)
   L-Carnitine [periplasm] + H+ [periplasm] <-> L-Carnitine [cytosol] + H+ [cytosol]
   Genes: WP_058439714.1

24. D-carnitine transport via ABC system (periplasm)
   ATP [cytosol] + H2O [cytosol] + D-Carnitine [periplasm] -> ADP [cytosol] + D-Carnitine [cytosol] + H+ [cytosol] + Phosphate [cytosol]

25. D-carnitine outward transport (H+ antiport)
   D-Carnitine [periplasm] + H+ [periplasm] <-> D-Carnitine [cytosol] + H+ [cytosol]
   Genes: WP_058439714.1

26. Copper transport via ABC system (periplasm), EC 3.6.3.4
   ATP [cytosol] + H2O [cytosol] + Cu2+ [periplasm] -> ADP [cytosol] + Cu2+ [cytosol] + H+ [cytosol] + Phosphate [cytosol]
   Genes: WP_058438825.1

27. Iron (II) transport via ABC system (GTP) (periplasm)
   GTP [cytosol] + H2O [cytosol] + Fe2+ [periplasm] -> Fe2+ [cytosol] + GDP [cytosol] + H+ [cytosol] + Phosphate [cytosol]
   Genes: WP_058437816.1

28. Iron (III) transport via ABC system (GTP) (periplasm)
   GTP [cytosol] + H2O [cytosol] + Fe3+ [periplasm] -> Fe3+ [cytosol] + GDP [cytosol] + H+ [cytosol] + Phosphate [cytosol]
   Genes: WP_058437816.1

29. Glycerol transport via channel (periplasm)
   Glycerol [cytosol] <-> Glycerol [periplasm]
   Genes: none (spontaneous)

30. H2O transport via diffusion (periplasm)
   H2O [periplasm] <-> H2O [cytosol]
   Genes: none (spontaneous)

31. Melibiose transport in via antiport (periplasm)
   Melibiose [cytosol] + H+ [periplasm] -> H+ [cytosol] + Melibiose [periplasm]

32. Ammonium transport out via K+ antiport (periplasm)
   Potassium [cytosol] + Ammonium [periplasm] -> Ammonium [cytosol] + Potassium [periplasm]
   Genes: WP_058440064.1

33. Phosphatidate transport via ABC system (n-C12:0, periplasm)
   ATP [cytosol] + H2O [cytosol] + 1,2-didodecanoyl-sn-glycerol 3-phosphate [cytosol] -> ADP [cytosol] + H+ [cytosol] + Phosphate [cytosol] + 1,2-didodecanoyl-sn-glycerol 3-phosphate [periplasm]
   Genes: WP_058439275.1

34. Phosphatidate transport via ABC system (n-C14:0, periplasm)
   ATP [cytosol] + H2O [cytosol] + 1,2-ditetradecanoyl-sn-glycerol 3-phosphate [cytosol] -> ADP [cytosol] + H+ [cytosol] + Phosphate [cytosol] + 1,2-ditetradecanoyl-sn-glycerol 3-phosphate [periplasm]
   Genes: WP_058439275.1

35. Phosphatidate transport via ABC system (n-C16:0, periplasm)
   ATP [cytosol] + H2O [cytosol] + 1,2-dihexadecanoyl-sn-glycerol 3-phosphate [cytosol] -> ADP [cytosol] + H+ [cytosol] + Phosphate [cytosol] + 1,2-dihexadecanoyl-sn-glycerol 3-phosphate [periplasm]
   Genes: WP_058439275.1

36. Phosphatidate transport via ABC system (n-C16:1, periplasm)
   ATP [cytosol] + H2O [cytosol] + 1,2-dihexadec-9-enoyl-sn-glycerol 3-phosphate [cytosol] -> ADP [cytosol] + H+ [cytosol] + Phosphate [cytosol] + 1,2-dihexadec-9-enoyl-sn-glycerol 3-phosphate [periplasm]
   Genes: WP_058439275.1

37. Phosphatidate transport via ABC system (n-C18:0, periplasm)
   ATP [cytosol] + H2O [cytosol] + 1,2-dioctadecanoyl-sn-glycerol 3-phosphate [cytosol] -> ADP [cytosol] + H+ [cytosol] + Phosphate [cytosol] + 1,2-dioctadecanoyl-sn-glycerol 3-phosphate [periplasm]
   Genes: WP_058439275.1

38. Phosphatidate transport via ABC system (n-C18:1, periplasm)
   ATP [cytosol] + H2O [cytosol] + 1,2-dioctadec-11-enoyl-sn-glycerol 3-phosphate [cytosol] -> ADP [cytosol] + H+ [cytosol] + Phosphate [cytosol] + 1,2-dioctadec-11-enoyl-sn-glycerol 3-phosphate [periplasm]
   Genes: WP_058439275.1

39. Phosphatidylethanolamine transport via ABC system (n-C12:0, periplasm)
   ATP [cytosol] + H2O [cytosol] + Phosphatidylethanolamine (didodecanoyl, n-C12:0) [cytosol] -> ADP [cytosol] + H+ [cytosol] + Phosphate [cytosol] + Phosphatidylethanolamine (didodecanoyl, n-C12:0) [periplasm]
   Genes: WP_058439275.1

40. Phosphatidylethanolamine transport via ABC system (n-C14:0, periplasm)
   ATP [cytosol] + H2O [cytosol] + Phosphatidylethanolamine (ditetradecanoyl, n-C14:0) [cytosol] -> ADP [cytosol] + H+ [cytosol] + Phosphate [cytosol] + Phosphatidylethanolamine (ditetradecanoyl, n-C14:0) [periplasm]
   Genes: WP_058439275.1

41. Phosphatidylethanolamine transport via ABC system (n-C14:1, periplasm)
   ATP [cytosol] + H2O [cytosol] + Phosphatidylethanolamine (ditetradec-7-enoyl, n-C14:1) [cytosol] -> ADP [cytosol] + H+ [cytosol] + Phosphate [cytosol] + Phosphatidylethanolamine (ditetradec-7-enoyl, n-C14:1) [periplasm]
   Genes: WP_058439275.1

42. Phosphatidylethanolamine transport via ABC system (n-C16:0, periplasm)
   ATP [cytosol] + H2O [cytosol] + Phosphatidylethanolamine (dihexadecanoyl, n-C16:0) [cytosol] -> ADP [cytosol] + H+ [cytosol] + Phosphate [cytosol] + Phosphatidylethanolamine (dihexadecanoyl, n-C16:0) [periplasm]
   Genes: WP_058439275.1

43. Phosphatidylethanolamine transport via ABC system (n-C18:0, periplasm)
   ATP [cytosol] + H2O [cytosol] + Phosphatidylethanolamine (dioctadecanoyl, n-C18:0) [cytosol] -> ADP [cytosol] + H+ [cytosol] + Phosphate [cytosol] + Phosphatidylethanolamine (dioctadecanoyl, n-C18:0) [periplasm]
   Genes: WP_058439275.1

44. Phosphatidylethanolamine transport via ABC system (n-C18:1, periplasm)
   ATP [cytosol] + H2O [cytosol] + Phosphatidylethanolamine (dioctadec-11-enoyl, n-C18:1) [cytosol] -> ADP [cytosol] + H+ [cytosol] + Phosphate [cytosol] + Phosphatidylethanolamine (dioctadec-11-enoyl, n-C18:1) [periplasm]
   Genes: WP_058439275.1

45. Phosphatidylglycerol transport via ABC system (n-C12:0, periplasm)
   ATP [cytosol] + H2O [cytosol] + Phosphatidylglycerol (didodecanoyl, n-C12:0) [cytosol] -> ADP [cytosol] + H+ [cytosol] + Phosphate [cytosol] + Phosphatidylglycerol (didodecanoyl, n-C12:0) [periplasm]
   Genes: WP_058439275.1

46. Phosphatidylglycerol transport via ABC system (n-C14:0, periplasm)
   ATP [cytosol] + H2O [cytosol] + Phosphatidylglycerol (ditetradecanoyl, n-C14:0) [cytosol] -> ADP [cytosol] + H+ [cytosol] + Phosphate [cytosol] + Phosphatidylglycerol (ditetradecanoyl, n-C14:0) [periplasm]
   Genes: WP_058439275.1

47. Phosphatidylglycerol transport via ABC system (n-C16:0, periplasm)
   ATP [cytosol] + H2O [cytosol] + Phosphatidylglycerol (dihexadecanoyl, n-C16:0) [cytosol] -> ADP [cytosol] + H+ [cytosol] + Phosphate [cytosol] + Phosphatidylglycerol (dihexadecanoyl, n-C16:0) [periplasm]
   Genes: WP_058439275.1

48. Phosphatidylglycerol transport via ABC system (n-C18:0, periplasm)
   ATP [cytosol] + H2O [cytosol] + Phosphatidylglycerol (dioctadecanoyl, n-C18:0) [cytosol] -> ADP [cytosol] + H+ [cytosol] + Phosphate [cytosol] + Phosphatidylglycerol (dioctadecanoyl, n-C18:0) [periplasm]
   Genes: WP_058439275.1

49. Phosphatidylglycerol transport via ABC system (n-C18:1, periplasm)
   ATP [cytosol] + H2O [cytosol] + Phosphatidylglycerol (dioctadec-11-enoyl, n-C18:1) [cytosol] -> ADP [cytosol] + H+ [cytosol] + Phosphate [cytosol] + Phosphatidylglycerol (dioctadec-11-enoyl, n-C18:1) [periplasm]
   Genes: WP_058439275.1

50. Inorganic diphosphatase (one proton translocation) (periplasm), EC 3.6.1.1
   H2O [cytosol] + Diphosphate [cytosol] -> 2 Phosphate [cytosol] + H+ [periplasm]
   Genes: WP_058439653.1

51. L-proline reversible transport via proton symport (periplasm)
   H+ [periplasm] + L-Proline [periplasm] <-> H+ [cytosol] + L-Proline [cytosol]
   Genes: WP_058439714.1

52. Na+/Proline-L symporter (periplasm)
   Sodium [periplasm] + L-Proline [periplasm] -> Sodium [cytosol] + L-Proline [cytosol]

53. Shikimate transport in via proton symport (periplasm)
   H+ [periplasm] + Shikimate [periplasm] -> H+ [cytosol] + Shikimate [cytosol]
   Genes: WP_058439714.1

54. Arsenate reversible transport via symport (periplasm)
   H+ [periplasm] + Arsenate [periplasm] <-> Arsenate [cytosol] + H+ [cytosol]
   Genes: WP_058438511.1

55. Arsenate transporter via sodium antiport (periplasm)
   Arsenate [cytosol] + Sodium [periplasm] -> Sodium [cytosol] + Arsenate [periplasm]
   Genes: WP_058439041.1

Genes: WP_058439714.1, WP_058439041.1, WP_058439391.1, WP_058438511.1, WP_058437715.1, WP_058438825.1, WP_058437816.1, WP_058440064.1, WP_058439275.1, WP_058439653.1